One subsystem of AGORA2 Proteus vulgaris NCTC10376, a genome-scale metabolic model of Proteus vulgaris NCTC10376, version 2.01: 12 reactions and 9 genes.
Reactions are grouped by the subsystem they have in other AGORA2 strains.

reaction | equation | compartment | EC | gene rule | PMID
Cytosine Deaminase | cytosine + H2O + H+ => Ammonium + uracil | cytoplasm | 3.5.4.1 | Proteus_vulgaris_NCTC10376__.RAST.CDS.3903 | -
Pyrimidine-Nucleoside Phosphorylase (Uracil) | phosphate + Uridine <=> alpha-D-Ribose 1-phosphate + uracil | cytoplasm | 2.4.2.2, 2.4.2.3 | Proteus_vulgaris_NCTC10376__.RAST.CDS.1717 | -
DUTP Diphosphatase | dUTP + H2O => dUMP + H+ + Diphosphate | cytoplasm | 3.6.1.-, 3.6.1.23, 3.6.1.9 | Proteus_vulgaris_NCTC10376__.RAST.CDS.2133 | -
5-Nucleotidase (dUMP) | dUMP + H2O => Deoxyuridine + phosphate | cytoplasm | 3.1.3.5, 3.1.3.89 | Proteus_vulgaris_NCTC10376__.RAST.CDS.1458 or Proteus_vulgaris_NCTC10376__.RAST.CDS.797 or Proteus_vulgaris_NCTC10376__.RAST.CDS.2989 or Proteus_vulgaris_NCTC10376__.RAST.CDS.2939 | -
5-Methylcytosine aminohydrolase | 5-Methylcytosine + H2O + H+ => Ammonium + Thymine | cytoplasm | 3.5.4.1 | Proteus_vulgaris_NCTC10376__.RAST.CDS.3903 | -
Thymidine Phosphorylase | phosphate + Thymidine <=> 2-Deoxy-D-ribose 1-phosphate + Thymine | cytoplasm | 2.4.2.2, 2.4.2.4 | Proteus_vulgaris_NCTC10376__.RAST.CDS.2747 | -
5-Nucleotidase (UMP) | H2O + UMP => phosphate + Uridine | cytoplasm | 3.1.3.5 | Proteus_vulgaris_NCTC10376__.RAST.CDS.797 or Proteus_vulgaris_NCTC10376__.RAST.CDS.1458 or Proteus_vulgaris_NCTC10376__.RAST.CDS.2989 | -
5-Nucleotidase (dCMP) | dCMP + H2O => Deoxycytidine + phosphate | cytoplasm | 3.1.3.5, 3.1.3.89 | Proteus_vulgaris_NCTC10376__.RAST.CDS.797 or Proteus_vulgaris_NCTC10376__.RAST.CDS.1458 or Proteus_vulgaris_NCTC10376__.RAST.CDS.2989 | -
Deoxycytidine Deaminase | Deoxycytidine + H2O + H+ => Deoxyuridine + Ammonium | cytoplasm | 3.5.4.5 | Proteus_vulgaris_NCTC10376__.RAST.CDS.934 | -
5-Nucleotidase (CMP) | CMP + H2O => Cytidine + phosphate | cytoplasm | 3.1.3.5, 3.1.3.91 | Proteus_vulgaris_NCTC10376__.RAST.CDS.2989 or Proteus_vulgaris_NCTC10376__.RAST.CDS.797 or Proteus_vulgaris_NCTC10376__.RAST.CDS.1458 | -
Cytidine Deaminase | Cytidine + H2O + H+ => Ammonium + Uridine | cytoplasm | 3.5.4.5 | Proteus_vulgaris_NCTC10376__.RAST.CDS.934 | -
5-Nucleotidase (dTMP) | dTMP + H2O => phosphate + Thymidine | cytoplasm | 3.1.3.35, 3.1.3.5, 3.1.3.89 | Proteus_vulgaris_NCTC10376__.RAST.CDS.2989 or Proteus_vulgaris_NCTC10376__.RAST.CDS.797 or Proteus_vulgaris_NCTC10376__.RAST.CDS.1458 | -

Genes: Proteus_vulgaris_NCTC10376__.RAST.CDS.3903, Proteus_vulgaris_NCTC10376__.RAST.CDS.934, Proteus_vulgaris_NCTC10376__.RAST.CDS.2133, Proteus_vulgaris_NCTC10376__.RAST.CDS.1458, Proteus_vulgaris_NCTC10376__.RAST.CDS.797, Proteus_vulgaris_NCTC10376__.RAST.CDS.2989, Proteus_vulgaris_NCTC10376__.RAST.CDS.2939, Proteus_vulgaris_NCTC10376__.RAST.CDS.1717, Proteus_vulgaris_NCTC10376__.RAST.CDS.2747

Subsystem: Pyrimidine catabolism